XMP biosynthesis via de novo pathway in Allorhizobium ampelinum S4

Class: Purine metabolism. Proteins placed by automatic annotation (unreviewed entries).

Sub-pathway: XMP from IMP
Step 1 of 1: IMP dehydrogenase (EC 1.1.1.205). Genes: guaB (Avi_5770, B9K1U2)
  IMP + NAD(+) + H2O = XMP + NADH + H(+) [RHEA:11708]
